A KEGG organism pathway
Organism: Dorea formicigenerans (Prokaryotes > Bacteria > Clostridia > Dorea)
The steps and any description are KEGG's general ones. This genome's genes are matched to them by orthology.

## Reaction sequence 1
(1) D-Glucose 1-phosphate => dTDP-glucose. dTTP + D-Glucose 1-phosphate <=> Diphosphate + dTDP-glucose (R02328, EC 2.7.7.24). Catalysed by glucose-1-phosphate thymidylyltransferase: rfbA (NQ560_05815).
(2) dTDP-glucose => dTDP-4-oxo-6-deoxy-D-glucose. dTDP-glucose <=> dTDP-4-oxo-6-deoxy-D-glucose + H2O (R06513, EC 4.2.1.46). Catalysed by dTDP-glucose 4,6-dehydratase: rfbB (NQ560_05820).
(3) dTDP-4-oxo-6-deoxy-D-glucose <=> dTDP-4-dehydro-beta-L-rhamnose (R06514, EC 5.1.3.13). Catalysed by dTDP-4-dehydrorhamnose 3,5-epimerase: rfbC (NQ560_05830).
(4) dTDP-4-dehydro-beta-L-rhamnose => dTDP-L-rhamnose. dTDP-L-rhamnose + NADP+ <=> dTDP-4-dehydro-beta-L-rhamnose + NADPH + H+ (R02777, EC 1.1.1.133). Catalysed by dTDP-4-dehydrorhamnose reductase: rfbD (NQ560_05825).

This pathway is Polyketide sugar unit biosynthesis - Dorea formicigenerans.
KEGG pathway dfm00523
Class: Metabolism > Metabolism of terpenoids and polyketides

## Modules complete in this genome
  dTDP-L-Rha biosynthesis, Glc-1P => dTDP-L-Rha (M00793)
